Terpenoid backbone biosynthesis in Paraburkholderia fungorum
Subsystem of Paraburkholderia_fungorum_MAG_05__testmultiplegenomes_RAST_fbamodel_SEED_model (TheMEMOLab/SalmonMicrobialGenomeAtlas_SMGA), a genome-scale metabolic model of Paraburkholderia fungorum. It holds 10 reactions and 8 genes.
The model file names no subsystems; reactions are grouped by the subsystem or pathway that their identifiers have in BiGG, VMH, KEGG or MetaCyc, so a group may be only a fragment of its pathway.

1. 1-Deoxy-D-xylulose-5-phosphate isomeroreductase, EC 1.1.1.267
   NADP + 2-C-methyl-D-erythritol4-phosphate ⇌ NADPH + H+ + 1-deoxy-D-xylulose5-phosphate  (cytosol_0)
   Genes: Paraburkholderia_fungorum_MAG_05__testmultiplegenomes.RAST.CDS.721

2. 1-hydroxy-2-methyl-2-(E)-butenyl 4-diphosphate reductase (dmpp), EC 1.17.1.2
   NADH + H+ + 1-Hydroxy-2-methyl-2-butenyl 4-diphosphate → H2O + NAD + DMAPP  (cytosol_0)
   Genes: Paraburkholderia_fungorum_MAG_05__testmultiplegenomes.RAST.CDS.5000 or Paraburkholderia_fungorum_MAG_05__testmultiplegenomes.RAST.CDS.868

3. Dimethylallyl-diphosphate:isopentenyl-diphosphate, EC 2.5.1.1
   Isopentenyldiphosphate + DMAPP → PPi + H+ + Geranyldiphosphate  (cytosol_0)
   Genes: unknown gene

4. Geranyl-diphosphate:isopentenyl-diphosphate geranyltrans-transferase, EC 2.5.1.10
   Isopentenyldiphosphate + Geranyldiphosphate → PPi + H+ + Farnesyldiphosphate  (cytosol_0)
   Genes: Paraburkholderia_fungorum_MAG_05__testmultiplegenomes.RAST.CDS.2215

5. 2E 6E farnesyl diphosphate isopentenyl diphosphate farnesyltranstransferase adding 5 isopentenyl units, EC 2.5.1.90
   5 Isopentenyldiphosphate + Farnesyldiphosphate → 5 PPi + 5 H+ + Farnesylfarnesylgeraniol  (cytosol_0)
   Genes: Paraburkholderia_fungorum_MAG_05__testmultiplegenomes.RAST.CDS.3427

6. CTP: 2-C-Methyl-D-erythritol 4-phosphate cytidylyltransferase, EC 2.7.7.60
   CTP + 2-C-methyl-D-erythritol4-phosphate → PPi + 4--cytidine5-diphospho-2-C-methyl-D-erythritol  (cytosol_0)
   Genes: Paraburkholderia_fungorum_MAG_05__testmultiplegenomes.RAST.CDS.8105

7. ATP 4 Cytidine 5 diphospho 2 C methyl D erythritol 2 phosphotransferase, EC 2.7.1.148
   ATP + 4--cytidine5-diphospho-2-C-methyl-D-erythritol → ADP + H+ + 2-phospho-4--cytidine5-diphospho-2-C-methyl-D-erythritol  (cytosol_0)
   Genes: Paraburkholderia_fungorum_MAG_05__testmultiplegenomes.RAST.CDS.8243

8. 2 Phospho 4 cytidine 5 diphospho 2 C methyl D erythritol CMP lyase cyclizing, EC 4.6.1.12
   2-phospho-4--cytidine5-diphospho-2-C-methyl-D-erythritol ⇌ CMP + 2-C-methyl-D-erythritol2-4-cyclodiphosphate  (cytosol_0)
   Genes: Paraburkholderia_fungorum_MAG_05__testmultiplegenomes.RAST.CDS.8106

9. isopentenyl-diphosphate:NAD(P)+ oxidoreductase, EC 1.17.1.2
   NADPH + H+ + 1-Hydroxy-2-methyl-2-butenyl 4-diphosphate → H2O + NADP + Isopentenyldiphosphate  (cytosol_0)
   Genes: Paraburkholderia_fungorum_MAG_05__testmultiplegenomes.RAST.CDS.868 or Paraburkholderia_fungorum_MAG_05__testmultiplegenomes.RAST.CDS.5000

10. 2E 6E farnesyl diphosphate isopentenyl diphosphate cistransferase adding 8 isopentenyl units, EC 2.5.1.31
   7 Isopentenyldiphosphate + trans,trans,cis-Geranylgeranyl diphosphate → 7 PPi + Bactoprenyl diphosphate + 7 H+  (cytosol_0)
   Genes: unknown gene

Genes: Paraburkholderia_fungorum_MAG_05__testmultiplegenomes.RAST.CDS.721, Paraburkholderia_fungorum_MAG_05__testmultiplegenomes.RAST.CDS.8106, Paraburkholderia_fungorum_MAG_05__testmultiplegenomes.RAST.CDS.8243, Paraburkholderia_fungorum_MAG_05__testmultiplegenomes.RAST.CDS.5000, Paraburkholderia_fungorum_MAG_05__testmultiplegenomes.RAST.CDS.868, Paraburkholderia_fungorum_MAG_05__testmultiplegenomes.RAST.CDS.8105, Paraburkholderia_fungorum_MAG_05__testmultiplegenomes.RAST.CDS.2215, Paraburkholderia_fungorum_MAG_05__testmultiplegenomes.RAST.CDS.3427